N(7)-methylguanine-tRNA biosynthesis in Sclerotinia sclerotiorum 1980 UF-70

Class: tRNA modification. Proteins placed by automatic annotation (unreviewed entries).

Member: tRNA (guanine(46)-N(7))-methyltransferase (EC 2.1.1.33). Genes: TRM8 (SS1G_14425, A7F9Z4)
  guanosine(46) in tRNA + S-adenosyl-L-methionine = N(7)-methylguanosine(46) in tRNA + S-adenosyl-L-homocysteine [RHEA:42708]
